Pathway: RNA degradation - Rippkaea orientalis PCC 8801
KEGG pathway cyp03018
Organism: Rippkaea orientalis PCC 8801 (Prokaryotes > Bacteria > Cyanobacteriota > Rippkaea)
Derived from the reference map by orthology, which does not show that the pathway is active here.
Class: Genetic Information Processing > Folding, sorting and degradation

The correct processing, quality control and turnover of cellular RNA molecules are critical to many aspects in the expression of genetic information. In eukaryotes, two major pathways of mRNA decay exist and both pathways are initiated by poly(A) shortening of the mRNA. In the 5' to 3' pathway, this is followed by decapping which then permits the 5' to 3' exonucleolytic degradation of transcripts. In the 3' to 5' pathway, the exosome, a large multisubunit complex, plays a key role. The exosome exists in archaeal cells, too. In bacteria, endoribonuclease E, a key enzyme involved in RNA decay and processing, organizes a protein complex called degradosome. RNase E or R interacts with the phosphate-dependent exoribonuclease polynucleotide phosphorylase, DEAD-box helicases, and additional factors in the RNA-degrading complex.

## Genes
* PCC8801_1064: ribonuclease, Rne/Rng family [K08300; EC 3.1.26.12]
* PCC8801_1687: Phosphopyruvate hydratase [K01689; EC 4.2.1.11]
* PCC8801_0258: Polyribonucleotide nucleotidyltransferase [K00962; EC 2.7.7.8]
* PCC8801_1518: VacB and RNase II family 3'-5' exoribonuclease [K12573; EC 3.1.13.1]
* PCC8801_4277: DEAD/DEAH box helicase domain protein [K05592; EC 5.6.2.7]
* PCC8801_1036: ATP-dependent DNA helicase RecQ [K03654; EC 5.6.2.4]
* PCC8801_1532: ATP-dependent DNA helicase, RecQ family [K03654; EC 5.6.2.4]
* PCC8801_4378: ATP-dependent DNA helicase, RecQ family [K03654; EC 5.6.2.4]
* PCC8801_2928: beta-lactamase domain protein [K12574; EC 3.1.-.-]
* PCC8801_0492: chaperone protein DnaK [K04043]
* PCC8801_0983: chaperone protein DnaK [K04043]
* PCC8801_4045: chaperone protein DnaK [K04043]
* PCC8801_1190: chaperonin GroEL [K04077; EC 5.6.1.7]
* PCC8801_2854: chaperonin GroEL [K04077; EC 5.6.1.7]
* PCC8801_2429: conserved hypothetical protein [K03666]
* PCC8801_1625: Polyphosphate kinase [K00937; EC 2.7.4.1]
